Organism: Gracilibacillus halotolerans. Proteins placed by automatic annotation (unreviewed entries).

Sub-pathway: S-methyl-5-thio-alpha-D-ribose 1-phosphate from S-methyl-5'-thioadenosine (hydrolase route)
Step 1 of 2: adenosylhomocysteine nucleosidase (EC 3.2.2.9); methylthioadenosine nucleosidase (EC 3.2.2.16). Genes: mtnN (GGQ92_000653, A0A841RK71)
  S-methyl-5'-thioadenosine + H2O = 5-(methylsulfanyl)-D-ribose + adenine [RHEA:13617]
  5'-deoxyadenosine + H2O = 5-deoxy-D-ribose + adenine [RHEA:29859]
  S-adenosyl-L-homocysteine + H2O = S-(5-deoxy-D-ribos-5-yl)-L-homocysteine + adenine [RHEA:17805]

Pathway: L-methionine biosynthesis via salvage pathway (amino-acid biosynthesis) in Gracilibacillus halotolerans.
